EMBL GEMs Sebaldella termitidis ATCC 33386: Lipopolysaccharide Biosynthesis / Recycling
Organism: Sebaldella termitidis ATCC 33386
50 reactions and 22 genes.
The model file names no subsystems; reactions are grouped by the subsystem or pathway that their identifiers have in BiGG, VMH, KEGG or MetaCyc, so a group may be only a fragment of its pathway.

reaction | equation | compartment | EC | gene rule | PMID
3-deoxy -D-manno-octulosonic -acid 8-phosphate synthase | D-Arabinose 5-phosphate + H2O + Phosphoenolpyruvate => 3-Deoxy-D-manno-octulosonate 8-phosphate + Phosphate | cytosol | 2.5.1.55 | WP_012859868.1 | -
3-deoxy-manno-octulosonate-8-phosphatase | H2O + 3-Deoxy-D-manno-octulosonate 8-phosphate => 3-Deoxy-D-manno-2-octulosonate + Phosphate | cytosol | 3.1.3.45 | WP_012859633.1 | -
3-deoxy-manno-octulosonate cytidylyltransferase | CTP + 3-Deoxy-D-manno-2-octulosonate => CMP-3-deoxy-D-manno-octulosonate + Diphosphate | cytosol | 2.7.7.38 | WP_012861807.1 | -
3-deoxy-D-manno-octulosonic acid transferase | CMP-3-deoxy-D-manno-octulosonate + 2,3,2'3'-Tetrakis(beta-hydroxymyristoyl)-D-glucosaminyl-1,6-beta-D-glucosamine 1,4'-bisphosphate => CMP + H+ + KDO-lipid IV(A) | cytosol | 2.4.99.12 | WP_012862116.1 | -
3-deoxy-D-manno-octulosonic acid transferase | CMP-3-deoxy-D-manno-octulosonate + KDO-lipid IV(A) => CMP + H+ + KDO(2)-lipid IV(A) | cytosol | 2.4.99.13 | WP_012862116.1 | -
Endotoxin Synthesis (lauroyl transferase) | Dodecanoyl-ACP (n-C12:0ACP) + KDO(2)-lipid IV(A) => Acyl carrier protein + KDO(2)-lipid IV(A) with laurate | cytosol | 2.3.1.241 | WP_012861805.1 | -
UDP-N-acetylglucosamine acyltransferase | (R)-3-Hydroxytetradecanoyl-[acyl-carrier protein] + UDP-N-acetyl-D-glucosamine <=> Acyl carrier protein + UDP-3-O-(3-hydroxytetradecanoyl)-N-acetylglucosamine | cytosol | 2.3.1.129 | WP_012861798.1 or (WP_012861798.1 and WP_012861909.1) | -
UDP-2-N-acetylglucose-2,3-diamine acyltransferase | (R)-3-Hydroxytetradecanoyl-[acyl-carrier protein] + UDP-2-N-acetylglucose-2,3-diamine <=> Acyl carrier protein + H+ + UDP-3-N-(3-hydroxytetradecanoyl)-2-N-acetylglucosediamine | cytosol | - | WP_012861798.1 | -
UDP-3-N-2-N-acetylglucosediamine deacetylase | H2O + UDP-3-N-(3-hydroxytetradecanoyl)-2-N-acetylglucosediamine => Acetate + UDP-3-N-(3-hydroxytetradecanoyl)-glucose-2,3-diamine | cytosol | - | - | -
UDP-3-N-(3-hydroxymyristoyl)glucosediamine 2-N-acyltransferase | (R)-3-Hydroxytetradecanoyl-[acyl-carrier protein] + UDP-3-N-(3-hydroxytetradecanoyl)-glucose-2,3-diamine => Acyl carrier protein + H+ + UDP-2,3-bis(3-hydroxytetradecanoyl)glucosediamine | cytosol | - | WP_012859739.1 | -
Lipid A disaccaride synthase (glucosediaminyl) | 2,3-Bis(3-hydroxytetradecanoyl)-beta-D-glucosediamine 1-phosphate + UDP-2,3-bis(3-hydroxytetradecanoyl)glucosediamine => H+ + UDP + Lipid A Disaccharide (glucosediaminyl) | cytosol | - | WP_012861796.1 | -
Tetraacyldisaccharide 4'kinase (glucosediaminyl) | ATP + Lipid A Disaccharide (glucosediaminyl) => ADP + H+ + 2,3,2'3'-Tetrakis(beta-hydroxymyristoyl)-D-glucosaminyl-1,6-beta-D-glucosediaminyl 1,4'-bisphosphate | cytosol | - | WP_012861477.1 | -
3-deoxy-D-manno-octulosonic acid transferase (glucosediaminyl) | CMP-3-deoxy-D-manno-octulosonate + 2,3,2'3'-Tetrakis(beta-hydroxymyristoyl)-D-glucosaminyl-1,6-beta-D-glucosediaminyl 1,4'-bisphosphate => CMP + H+ + KDO-lipid IV(A) (glucosediaminyl) | cytosol | - | WP_012862116.1 | -
3-deoxy-D-manno-octulosonic acid transferase (glucosediaminyl) | CMP-3-deoxy-D-manno-octulosonate + KDO-lipid IV(A) (glucosediaminyl) => CMP + H+ + KDO(2)-lipid IV(A) (glucosediaminyl) | cytosol | - | WP_012862116.1 | -
Endotoxin Synthesis (lauroyl transferase) (glucosediaminyl) | Dodecanoyl-ACP (n-C12:0ACP) + KDO(2)-lipid IV(A) (glucosediaminyl) => Acyl carrier protein + KDO(2)-lipid IV(A) with laurate (glucosediaminyl) | cytosol | - | - | -
Endotoxin Synthesis (myristoyl transferase) (glucosediaminyl) | Myristoyl-ACP (n-C14:0ACP) + KDO(2)-lipid IV(A) with laurate (glucosediaminyl) => Acyl carrier protein + KDO(2)-lipid (A) (glucosediaminyl) | cytosol | - | - | -
Heptosyltransferase I (LPS core synthesis) (glucosediaminyl) | ADP-L-glycero-D-manno-heptose + KDO(2)-lipid (A) (glucosediaminyl) => ADP + H+ + Heptosyl-kdo2-lipidA (glucosediaminyl) | cytosol | - | - | -
Heptosyltransferase II (LPS core synthesis) (glucosediaminyl) | ADP-L-glycero-D-manno-heptose + Heptosyl-kdo2-lipidA (glucosediaminyl) => ADP + H+ + Heptosyl-heptosyl-kdo2-lipidA (glucosediaminyl) | cytosol | - | - | -
Glucosyltransferase (LPS core synthesis) (glucosediamine) (glucosyl-(1->4Hep1)-heptosyl-(1->3)-heptosyl-(1->5)-kdo2-lipidA) | UDPglucose + Heptosyl-heptosyl-kdo2-lipidA (glucosediaminyl) => H+ + UDP + Glucosyl-heptosyl-heptosyl-kdo2-lipidA (glucosediamine) | cytosol | - | WP_012862524.1 | -
Heptosyltransferase (LPS core synthesis) (glucosediamine) (heptosyl-(1->3Hep2)-glucosyl-(1->4Hep1)-heptosyl-(1->3)-heptosyl-(1->5)-kdo2-lipidA) | ADP-L-glycero-D-manno-heptose + Glucosyl-heptosyl-heptosyl-kdo2-lipidA (glucosediamine) => ADP + H+ + Heptosyl-glucosyl-heptosyl-heptosyl-kdo2-lipidA (glucosediamine) | cytosol | - | - | -
Geobacter metallireucens modelified lipid A transport via ABC system (periplasm) | ATP [cytosol] + H2O [cytosol] + Heptosyl-glucosyl-heptosyl-heptosyl-kdo2-lipidA (glucosediamine) [cytosol] => ADP [cytosol] + H+ [cytosol] + Phosphate [cytosol] + Heptosyl-glucosyl-heptosyl-heptosyl-kdo2-lipidA (glucosediamine) [periplasm] | several | - | WP_012861795.1 | -
4-amino-4-deoxy-L-arabinotransferase (LPS lipid A modification, periplasmic face of membrane)) | Undecaprenyl phosphate-4-amino-4-deoxy-L-arabinose + Heptosyl-glucosyl-heptosyl-heptosyl-kdo2-lipidA (glucosediamine) => Undecaprenyl phosphate + 4-Amino-4-deoxy-L-arabinose modified core oligosaccharide lipid A (G. metallireducens, variant 2) | periplasm | - | WP_012863105.1 | -
G. metallireducens core lipid A transport via ABC system (periplasm to extracellular) | ATP [cytosol] + H2O [cytosol] + 4-Amino-4-deoxy-L-arabinose modified core oligosaccharide lipid A (G. metallireducens, variant 2) [periplasm] => ADP [cytosol] + H+ [cytosol] + Phosphate [cytosol] + 4-Amino-4-deoxy-L-arabinose modified core oligosaccharide lipid A (G. metallireducens, variant 2) [extracellular space] | several | - | - | -
Undecaprenyl phosphate transport (cytoplasm to periplasm) | Undecaprenyl phosphate [periplasm] => Undecaprenyl phosphate [cytosol] | several | - | - | -
UDP-N-2,N-3-di-(3-hydroxyacyl)glucosediamine pyrophosphatase | H2O + UDP-2,3-bis(3-hydroxytetradecanoyl)glucosediamine => 2 H+ + UMP + 2,3-Bis(3-hydroxytetradecanoyl)-beta-D-glucosediamine 1-phosphate | cytosol | - | - | -
UDP-3-O-acetylglucosamine deacetylase | H2O + UDP-3-O-(3-hydroxytetradecanoyl)-N-acetylglucosamine => Acetate + UDP-3-O-(3-hydroxytetradecanoyl)-D-glucosamine | cytosol | 3.5.1.108 | WP_012861801.1 | -
UDP-3-O-(3-hydroxymyristoyl)glucosamine acyltransferase | (R)-3-Hydroxytetradecanoyl-[acyl-carrier protein] + UDP-3-O-(3-hydroxytetradecanoyl)-D-glucosamine => Acyl carrier protein + H+ + UDP-2,3-bis(3-hydroxytetradecanoyl)glucosamine | cytosol | 2.3.1.191 | WP_012859739.1 | -
Lipid A disaccaride synthase | 2,3-Bis(3-hydroxytetradecanoyl)-beta-D-glucosaminyl 1-phosphate + UDP-2,3-bis(3-hydroxytetradecanoyl)glucosamine => H+ + Lipid A Disaccharide + UDP | cytosol | 2.4.1.182 | WP_012861796.1 | -
Tetraacyldisaccharide 4'kinase | ATP + Lipid A Disaccharide => ADP + H+ + 2,3,2'3'-Tetrakis(beta-hydroxymyristoyl)-D-glucosaminyl-1,6-beta-D-glucosamine 1,4'-bisphosphate | cytosol | 2.7.1.130 | WP_012861477.1 | -
UDP-sugar hydrolase | H2O + UDP-2,3-bis(3-hydroxytetradecanoyl)glucosamine => 2 H+ + 2,3-Bis(3-hydroxytetradecanoyl)-beta-D-glucosaminyl 1-phosphate + UMP | cytosol | 3.6.1.54 | - | -
Endotoxin Synthesis (myristoyl transferase) | KDO(2)-lipid IV(A) with laurate + Myristoyl-ACP (n-C14:0ACP) => Acyl carrier protein + KDO(2)-lipid (A) | cytosol | 2.3.1.243 | - | -
Heptosyltransferase I (LPS core synthesis) | ADP-L-glycero-D-manno-heptose + KDO(2)-lipid (A) => ADP + H+ + Heptosyl-kdo2-lipidA | cytosol | 2.4 | - | -
Heptosyltransferase II (LPS core synthesis) | ADP-L-glycero-D-manno-heptose + Heptosyl-kdo2-lipidA => ADP + H+ + Heptosyl-heptosyl-kdo2-lipidA | cytosol | 2 | - | -
Glucosyltransferase (LPS core synthesis) (glucosyl-(1->4Hep1)-heptosyl-(1->3)-heptosyl-(1->5)-kdo2-lipidA) | Heptosyl-heptosyl-kdo2-lipidA + UDPglucose => H+ + UDP + Glucosyl-heptosyl-heptosyl-kdo2-lipidA | cytosol | - | WP_012862524.1 | -
Heptosyltransferase (LPS core synthesis) (heptosyl-(1->3Hep2)-glucosyl-(1->4Hep1)-heptosyl-(1->3)-heptosyl-(1->5)-kdo2-lipidA) | ADP-L-glycero-D-manno-heptose + Glucosyl-heptosyl-heptosyl-kdo2-lipidA => ADP + H+ + Heptosyl-glucosyl-heptosyl-heptosyl-kdo2-lipidA | cytosol | - | - | -
Geobacter metallireucens modelified lipid A transport via ABC system (periplasm) | ATP [cytosol] + H2O [cytosol] + Heptosyl-glucosyl-heptosyl-heptosyl-kdo2-lipidA [cytosol] => ADP [cytosol] + H+ [cytosol] + Phosphate [cytosol] + Heptosyl-glucosyl-heptosyl-heptosyl-kdo2-lipidA [periplasm] | several | - | WP_012861795.1 | -
4-amino-4-deoxy-L-arabinotransferase (LPS lipid A modification, periplasmic face of membrane)) | Undecaprenyl phosphate-4-amino-4-deoxy-L-arabinose + Heptosyl-glucosyl-heptosyl-heptosyl-kdo2-lipidA => Undecaprenyl phosphate + 4-Amino-4-deoxy-L-arabinose modified core oligosaccharide lipid A (G. metallireducens, variant 1) | periplasm | - | WP_012863105.1 | -
G. metallireducens core lipid A transport via ABC system (periplasm to extracellular) | ATP [cytosol] + H2O [cytosol] + 4-Amino-4-deoxy-L-arabinose modified core oligosaccharide lipid A (G. metallireducens, variant 1) [periplasm] => ADP [cytosol] + H+ [cytosol] + Phosphate [cytosol] + 4-Amino-4-deoxy-L-arabinose modified core oligosaccharide lipid A (G. metallireducens, variant 1) [extracellular space] | several | - | - | -
Lipid A transport via ABC system (periplasm) | ATP [cytosol] + H2O [cytosol] + KDO(2)-lipid (A) [cytosol] => ADP [cytosol] + H+ [cytosol] + Phosphate [cytosol] + KDO(2)-lipid (A) [periplasm] | several | - | WP_012861795.1 or WP_012862553.1 | -
Lipid A transport via vector (periplasm to extracellular) | KDO(2)-lipid (A) [periplasm] => KDO(2)-lipid (A) [extracellular space] | several | - | - | -
Sedoheptulose 7-phosphate isomerase | Sedoheptulose 7-phosphate => D-Glycero-D-manno-heptose 7-phosphate | cytosol | 5.3.1.28 | WP_012862222.1 or WP_041309955.1 | -
D-glycero-D-manno-heptose 7-phosphate kinase | ATP + D-Glycero-D-manno-heptose 7-phosphate => ADP + D-Glycero-D-manno-heptose 1,7-bisphosphate + H+ | cytosol | - | WP_012859720.1 or WP_012862987.1 | -
D-glycero-D-manno-heptose 1,7-bisphosphate phosphatase | D-Glycero-D-manno-heptose 1,7-bisphosphate + H2O => D-Glycero-D-manno-heptose 1-phosphate + Phosphate | cytosol | - | WP_012859639.1 | -
D-glycero-D-manno-hepose 1-phosphate adenyltransferase | ATP + D-Glycero-D-manno-heptose 1-phosphate + H+ => ADP-D-glycero-D-manno-heptose + Diphosphate | cytosol | 2.7.7.70 | WP_012859720.1 or WP_012862987.1 | -
ADP-D-glycero-D-manno-heptose epimerase | ADP-D-glycero-D-manno-heptose => ADP-L-glycero-D-manno-heptose | cytosol | 5.1.3.20 | WP_012863020.1 | -
UDP-N-acetylglucosamine 3-dehydrogenase, NAD-dependent | Nicotinamide adenine dinucleotide + UDP-N-acetyl-D-glucosamine <=> H+ + Nicotinamide adenine dinucleotide - reduced + UDP-2-acetamido-2-deoxy-alpha-D-ribo-hexopyranos-3-ulose | cytosol | - | WP_012862752.1 | -
UDP-2-acetamido-2-deoxy-alpha-D-ribo-hexopyranos-3-ulose 3-aminotransferase | L-Glutamate + UDP-2-acetamido-2-deoxy-alpha-D-ribo-hexopyranos-3-ulose <=> 2-Oxoglutarate + UDP-2-N-acetylglucose-2,3-diamine | cytosol | - | - | -
UDP-4''-ketopentose:UDP-4-amino-4-deoxy-L-arabinose aminotransferase | L-Glutamate + UDP-4-keto-pyranose <=> 2-Oxoglutarate + Uridine 5''-diphospho-{beta}-4-deoxy-4-amino-L-arabinose | cytosol | 2.6.1.87 | - | -
UDP-glucuronate C-4'' decarboxylase | Nicotinamide adenine dinucleotide + UDP-D-glucuronate => CO2 + Nicotinamide adenine dinucleotide - reduced + UDP-4-keto-pyranose | cytosol | 1.1.1.305 | - | -
Transport (cytoplasm to periplasm) | Undecaprenyl phosphate-4-amino-4-deoxy-L-arabinose [cytosol] => Undecaprenyl phosphate-4-amino-4-deoxy-L-arabinose [periplasm] | several | - | - | -